EMBL GEMs Pseudanabaena biceps PCC 7429: Methylglyoxal Metabolism
Organism: Pseudanabaena biceps PCC 7429
4 reactions and 8 genes.
The model file names no subsystems; reactions are grouped by the subsystem or pathway that their identifiers have in BiGG, VMH, KEGG or MetaCyc, so a group may be only a fragment of its pathway.

- Dihydroxyacetone phosphate => Methylglyoxal + Phosphate in the cytosol. Methylglyoxal synthase (EC 4.2.3.3), encoded by WP_009625197.1 (can also be spontaneous).
- H+ + Methylglyoxal + Nicotinamide adenine dinucleotide phosphate - reduced => Acetol + Nicotinamide adenine dinucleotide phosphate in the cytosol. Aldose reductase (methylglyoxal) (EC 1.1.1.-), encoded by WP_009625918.1 or WP_009629470.1.
- Reduced glutathione + Methylglyoxal => (R)-S-Lactoylglutathione in the cytosol. Lactoylglutathione lyase (EC 4.4.1.5), encoded by WP_009625453.1 or WP_009628653.1.
- H2O + (R)-S-Lactoylglutathione => Reduced glutathione + H+ + D-Lactate in the cytosol. Hydroxyacylglutathione hydrolase (EC 3.1.2.6), encoded by WP_009626399.1 or WP_009627484.1 or WP_009628829.1.

Genes: WP_009625918.1, WP_009629470.1, WP_009626399.1, WP_009627484.1, WP_009628829.1, WP_009625453.1, WP_009628653.1, WP_009625197.1